L-phenylalanine biosynthesis in Pedobacter miscanthi

Class: Amino-acid biosynthesis. Proteins placed by automatic annotation (unreviewed entries).

Sub-pathway: phenylpyruvate from prephenate
Step 1 of 1: prephenate dehydratase (EC 4.2.1.51). Genes: DRW42_07250 (A0A366L533)
  prephenate + H(+) = 3-phenylpyruvate + CO2 + H2O [RHEA:21648]
